Pyridoxine 5'-phosphate biosynthesis in Hymenobacter coccineus

Class: Cofactor biosynthesis. Proteins placed by automatic annotation (unreviewed entries).

Sub-pathway: pyridoxine 5'-phosphate from D-erythrose 4-phosphate
Step 5 of 5: pyridoxine 5'-phosphate synthase (EC 2.6.99.2). Genes: pdxJ (BEN49_00250, A0A1G1TIS6)
  3-amino-2-oxopropyl phosphate + 1-deoxy-D-xylulose 5-phosphate = pyridoxine 5'-phosphate + phosphate + 2 H2O + H(+) [RHEA:15265]
